# Oxidative phosphorylation - Mesobacillus subterraneus
KEGG pathway msut00190
Organism: Mesobacillus subterraneus (Prokaryotes > Bacteria > Bacilli > Mesobacillus)
The steps and any description are KEGG's general ones. This genome's genes are matched to them by orthology.
Class: Metabolism > Energy metabolism

[Reactions]
Succinate + Quinone => Fumarate + Hydroquinone. Quinone + Succinate <=> Hydroquinone + Fumarate (R02164, EC 1.3.5.1). Catalysed by succinate dehydrogenase flavoprotein subunit: sdhA (LC048_04125), sdhA (LC048_16800); succinate dehydrogenase iron-sulfur subunit: sdhB (LC048_04130); succinate dehydrogenase cytochrome b subunit: LC048_04120, LC048_16805.
Ubiquinone + NADH + H+ => Ubiquinol + NAD+. Ubiquinone + NADH + H+ + 4 H+ <=> Ubiquinol + NAD+ + 4 H+ (R11945, EC 7.1.1.2). Catalysed by NADH-quinone oxidoreductase subunit A: LC048_24110; NADH-quinone oxidoreductase subunit B: LC048_24115; NADH-quinone oxidoreductase subunit C: LC048_24125; NADH-quinone oxidoreductase subunit H: nuoH (LC048_24135); NADH-quinone oxidoreductase subunit I: nuoI (LC048_24140); NADH-quinone oxidoreductase subunit J: LC048_24145; NADH-quinone oxidoreductase subunit L: nuoL (LC048_24155); NADH-quinone oxidoreductase subunit M: LC048_24160; NADH-quinone oxidoreductase subunit N: nuoN (LC048_24165).

[Other genes on the map]
LC048_01670: NAD(P)/FAD-dependent oxidoreductase [K03885; EC 1.6.5.9]
LC048_14615: NAD(P)/FAD-dependent oxidoreductase [K03885; EC 1.6.5.9]
LC048_06555: ubiquinol-cytochrome c reductase iron-sulfur subunit [K03886; EC 7.1.1.8]
LC048_06560: cytochrome b6 [K03887; EC 7.1.1.8]
LC048_06565: c-type cytochrome [K03888; EC 7.1.1.8]
cyoE (LC048_13930): heme o synthase [K02257; EC 2.5.1.141]
ctaF (LC048_13910): cytochrome c oxidase subunit IVB [K02277; EC 7.1.1.9]
LC048_13915: cytochrome (ubi)quinol oxidase subunit III [K02276; EC 7.1.1.9]
LC048_06830: b(o/a)3-type cytochrome-c oxidase subunit 1 [K02274; EC 7.1.1.9]
LC048_13920: cytochrome c oxidase subunit I [K02274; EC 7.1.1.9]
LC048_06835: cytochrome c oxidase subunit II [K02275; EC 7.1.1.9]
coxB (LC048_13925): cytochrome c oxidase subunit II [K02275; EC 7.1.1.9]
LC048_13935: heme A synthase [K02259; EC 1.17.99.9]
LC048_02060: cbb3-type cytochrome c oxidase subunit I [K00404; EC 7.1.1.9]
LC048_02055: cbb3-type cytochrome c oxidase subunit II [K00405]
qoxD (LC048_10185): cytochrome aa3 quinol oxidase subunit IV [K02829; EC 7.1.1.5]
qoxC (LC048_10180): cytochrome aa3 quinol oxidase subunit III [K02828; EC 7.1.1.5]
qoxB (LC048_10175): cytochrome aa3 quinol oxidase subunit I [K02827; EC 7.1.1.5]
LC048_02540: cytochrome ubiquinol oxidase subunit I [K00425; EC 7.1.1.7]
LC048_17705: cytochrome ubiquinol oxidase subunit I [K00425; EC 7.1.1.7]
LC048_02545: cytochrome d ubiquinol oxidase subunit II [K00426; EC 7.1.1.7]
cydB (LC048_17700): cytochrome d ubiquinol oxidase subunit II [K00426; EC 7.1.1.7]
LC048_23290: cytochrome d ubiquinol oxidase subunit II [K00426; EC 7.1.1.7]
atpD (LC048_24100): F0F1 ATP synthase subunit beta [K02112; EC 7.1.2.2, 7.2.2.1]
LC048_24095: F0F1 ATP synthase subunit gamma [K02115]
LC048_24085: F0F1 ATP synthase subunit delta [K02113]
LC048_24105: F0F1 ATP synthase subunit epsilon [K02114]
atpB (LC048_24065): F0F1 ATP synthase subunit A [K02108]
LC048_24080: F0F1 ATP synthase subunit B [K02109]
atpE (LC048_24070): F0F1 ATP synthase subunit C [K02110]
LC048_03705: manganese-dependent inorganic pyrophosphatase [K15986; EC 3.6.1.1]
ppaX (LC048_00995): pyrophosphatase PpaX [K06019; EC 3.6.1.1]

[Modules complete in this genome]
Cytochrome bc1 complex respiratory unit (M00151)
Cytochrome c oxidase, prokaryotes (M00155)
